Glycerophospholipid metabolism in Mangrovibacter phragmitis

Class: Membrane lipid metabolism. Proteins placed by automatic annotation (unreviewed entries).

Member: glycerol-3-phosphate dehydrogenase [NAD(P)(+)] (EC 1.1.1.94); glycerol-3-phosphate dehydrogenase (NAD(+)) (EC 1.1.1.8). Genes: gpsA (A9B99_19460, A0A1B7L664)
  sn-glycerol 3-phosphate + NAD(+) = dihydroxyacetone phosphate + NADH + H(+) [RHEA:11092]
  sn-glycerol 3-phosphate + NADP(+) = dihydroxyacetone phosphate + NADPH + H(+) [RHEA:11096]
